Lipid metabolism > lipid droplet-associated activities
Dioscorea dumetorum, MapMan bin assignment (PLAZA 5.0)

Identifier: 5.9
Parent bin: Lipid metabolism
Child terms with annotated genes: Lipid metabolism > lipid droplet-associated activities > lipid droplet biogenesis factor (SEIPIN) (4); Lipid metabolism > lipid droplet-associated activities > lipid droplet structural protein (OLEOSIN/OLO) (10); Lipid metabolism > lipid droplet-associated activities > peroxygenase (CALEOSIN/CLO/PXG) (3); Lipid metabolism > lipid droplet-associated activities > dehydrogenase (STEROLEOSIN/SLO/HSD) (4); Lipid metabolism > lipid droplet-associated activities > associated factor (LDAP) (2); Lipid metabolism > lipid droplet-associated activities > associated factor (LDIP) (1); Lipid metabolism > lipid droplet-associated activities > associated factor (OBAP) (4)

Lipid metabolism > lipid droplet-associated activities > lipid droplet biogenesis factor (SEIPIN) (4):
- DDU454G0032
- DDU689G0166
- DDU739G0545
- DDU776G0004

Lipid metabolism > lipid droplet-associated activities > lipid droplet structural protein (OLEOSIN/OLO) (10):
DDU029G0022 DDU052G0001 DDU102G0190 DDU503G0025 DDU512G0305 DDU556G1055 DDU576G0013 DDU582G0002 DDU643G0011 DDU721G0133

Lipid metabolism > lipid droplet-associated activities > peroxygenase (CALEOSIN/CLO/PXG) (3):
- DDU550G0806
- DDU049G0432
- DDU407G0079

Lipid metabolism > lipid droplet-associated activities > dehydrogenase (STEROLEOSIN/SLO/HSD) (4):
DDU298G0016, DDU470G0027, DDU049G0316, DDU613G0220

Lipid metabolism > lipid droplet-associated activities > associated factor (LDAP) (2):
- DDU043G0010
- DDU524G0007

Lipid metabolism > lipid droplet-associated activities > associated factor (LDIP) (1):
- DDU550G0799

Lipid metabolism > lipid droplet-associated activities > associated factor (OBAP) (4):
- DDU480G0013
- DDU556G0715
- DDU689G0311
- DDU314G0064
